Glutathione metabolism in Podargus strigoides

Class: Sulfur metabolism. Proteins placed by automatic annotation (unreviewed entries).

Member: glutathione gamma-glutamate hydrolase (EC 3.4.19.13); gamma-glutamyltransferase (EC 2.3.2.2). Genes: Ggt1 (PODSTR_R07897, A0A7L4H5G2)
  glutathione + H2O = L-cysteinylglycine + L-glutamate [RHEA:28807]
  an N-terminal (5-L-glutamyl)-[peptide] + an alpha-amino acid = 5-L-glutamyl amino acid + an N-terminal L-alpha-aminoacyl-[peptide] [RHEA:23904]
  an S-substituted glutathione + H2O = an S-substituted L-cysteinylglycine + L-glutamate [RHEA:59468]
Member: glutathione gamma-glutamate hydrolase (EC 3.4.19.13); gamma-glutamyltransferase (EC 2.3.2.2); leukotriene-C4 hydrolase (EC 3.4.19.14). Genes: Ggt5 (PODSTR_R02396, A0A7L4H4V6)
  an S-substituted glutathione + H2O = an S-substituted L-cysteinylglycine + L-glutamate [RHEA:59468]
  glutathione + H2O = L-cysteinylglycine + L-glutamate [RHEA:28807]
  an N-terminal (5-L-glutamyl)-[peptide] + an alpha-amino acid = 5-L-glutamyl amino acid + an N-terminal L-alpha-aminoacyl-[peptide] [RHEA:23904]
  leukotriene C4 + H2O = leukotriene D4 + L-glutamate [RHEA:31563]
  S-[(2E,6E,10E)-geranylgeranyl]-L-glutathione + H2O = S-[(2E,6E,10E)-geranylgeranyl]-L-cysteinylglycine + L-glutamate [RHEA:65120]
